Organism: Ictalurus punctatus. Proteins placed by automatic annotation (unreviewed entries).

Member: tetrahydrofolate synthase (EC 6.3.2.17). Genes: FPGS (W5UDI5)
  (6S)-5,6,7,8-tetrahydrofolyl-(gamma-L-Glu)(n) + L-glutamate + ATP = (6S)-5,6,7,8-tetrahydrofolyl-(gamma-L-Glu)(n+1) + ADP + phosphate + H(+) [RHEA:10580]
Other members. Genes: fpgs (A0A2D0SYP3)

Pathway: tetrahydrofolylpolyglutamate biosynthesis (cofactor biosynthesis) in Ictalurus punctatus.
